Pathway: Porphyrin metabolism - Veillonella rodentium
KEGG pathway vrm00860
Organism: Veillonella rodentium (Prokaryotes > Bacteria > other Bacillota > Veillonella)
Genes are placed on KEGG's reference pathway by orthology. The organism may not use every step.
Class: Metabolism > Metabolism of cofactors and vitamins

Porphyrins are a group of chemical compounds with the backbone ring structure consisting of four linked pyrrole units. Metal complexes of porphyrins, as well as those of corrinoids with the one-carbon shorter ring structure, play important biological roles. They include iron-containing heme, magnesium-containing chlorophyll, nickel-containing coenzyme F430 and cobalt-containing cobamide (such as vitamin B12 coenzyme) as shown in this map.

Cobalamin biosynthesis, anaerobic, uroporphyrinogen III => sirohydrochlorin => cobyrinate a,c-diamide (module M00924, complete in this genome)
1. Uroporphyrinogen III => Precorrin 2. 2 S-Adenosyl-L-methionine + Uroporphyrinogen III <=> 2 S-Adenosyl-L-homocysteine + Precorrin 2 (R03194, EC 2.1.1.107). Catalysed by uroporphyrinogen III methyltransferase / synthase: cysG_1 (44547418_01501).
2. Precorrin 2 => Sirohydrochlorin. Precorrin 2 + NAD+ <=> Sirohydrochlorin + NADH + H+ (R03947, EC 1.3.1.76). Catalysed by precorrin-2 dehydrogenase: cysG_2 (44547418_01504).
3. Sirohydrochlorin => Cobalt-sirohydrochlorin. Sirohydrochlorin + Cobalt ion <=> Cobalt-sirohydrochlorin + 2 H+ (R05807, EC 4.99.1.3). Catalysed by sirohydrochlorin cobaltochelatase: cbiKp (44547418_01200), cbiK_1 (44547418_01201), cbiK_2 (44547418_01205).
4. Cobalt-sirohydrochlorin => Cobalt-factor III. Cobalt-sirohydrochlorin + S-Adenosyl-L-methionine <=> Cobalt-factor III + S-Adenosyl-L-homocysteine (R05808, EC 2.1.1.151). Catalysed by precorrin-2/cobalt-factor-2 C20-methyltransferase: cbiL (44547418_01199).
5. Cobalt-factor III => Cobalt-precorrin 4. S-Adenosyl-L-methionine + Cobalt-factor III + Reduced acceptor <=> S-Adenosyl-L-homocysteine + Cobalt-precorrin 4 + Acceptor (R11580, EC 2.1.1.272). Catalysed by precorrin-3B C17-methyltransferase / cobalt-factor III methyltransferase: cbiH (44547418_01211).
6. Cobalt-precorrin 4 => Cobalt-precorrin 5A. Cobalt-precorrin 4 + S-Adenosyl-L-methionine <=> Cobalt-precorrin 5A + S-Adenosyl-L-homocysteine (R05810, EC 2.1.1.271). Catalysed by precorrin-4/cobalt-precorrin-4 C11-methyltransferase: cbiF (44547418_01213).
7. Cobalt-precorrin 5A => Cobalt-precorrin 5B. Cobalt-precorrin 5A + H2O <=> Cobalt-precorrin 5B + Acetaldehyde (R07772, EC 3.7.1.12). Catalysed by cobalt-precorrin 5A hydrolase: 44547418_01212.
8. Cobalt-precorrin 5B => Cobalt-precorrin 6. Cobalt-precorrin 5B + S-Adenosyl-L-methionine <=> Cobalt-precorrin 6 + S-Adenosyl-L-homocysteine (R07773, EC 2.1.1.195). Catalysed by cobalt-precorrin-5B (C1)-methyltransferase: 44547418_01216.
9. Cobalt-precorrin 6 => Cobalt-dihydro-precorrin 6. Cobalt-precorrin 6 + NADH + H+ <=> Cobalt-dihydro-precorrin 6 + NAD+ (R05812, EC 1.3.1.106). Catalysed by precorrin-6A/cobalt-precorrin-6A reductase: cobK (44547418_01210).
10. Cobalt-dihydro-precorrin 6 => Cobalt-precorrin 7. Cobalt-dihydro-precorrin 6 + S-Adenosyl-L-methionine <=> Cobalt-precorrin 7 + S-Adenosyl-L-homocysteine + CO2 (R07774, EC 2.1.1.196). Catalysed by cobalt-precorrin-6B (C15)-methyltransferase: cbiT (44547418_01214).
11. Cobalt-precorrin 7 => Cobalt-precorrin 8. Cobalt-precorrin 7 + S-Adenosyl-L-methionine <=> Cobalt-precorrin 8 + S-Adenosyl-L-homocysteine (R07775, EC 2.1.1.289). Catalysed by cobalt-precorrin-7 (C5)-methyltransferase: cbiE (44547418_01215).
12. Cobalt-precorrin 8 <=> Cobyrinate (R05814, EC 5.4.99.60). Catalysed by precorrin-8X/cobalt-precorrin-8 methylmutase: cobH (44547418_01209).
13. Cobyrinate => Cob(II)yrinate a,c diamide. Cobyrinate + 2 L-Glutamine + 2 ATP + 2 H2O <=> Cob(II)yrinate a,c diamide + 2 L-Glutamate + 2 ADP + 2 Orthophosphate (R05815, EC 6.3.5.11). Catalysed by cobyrinic acid a,c-diamide synthase: cobB (44547418_01198).

Cobalamin biosynthesis, cobyrinate a,c-diamide => cobalamin (module M00122, complete in this genome)
1. Cob(II)yrinate a,c diamide => Adenosyl cobyrinate a,c diamide. 2 ATP + 2 Cob(II)yrinate a,c diamide + [Reduced NADPH---hemoprotein reductase] <=> 2 Triphosphate + 2 Adenosyl cobyrinate a,c diamide + [Oxidized NADPH---hemoprotein reductase] (R12184, EC 2.5.1.17). Catalysed by cob(I)alamin adenosyltransferase: yvqK (44547418_00920); cob(I)alamin adenosyltransferase: btuR (44547418_01899), cobO (44547418_01197).
2. Adenosyl cobyrinate a,c diamide => Adenosyl cobyrinate hexaamide. Adenosyl cobyrinate a,c diamide + 4 L-Glutamine + 4 ATP + 4 H2O <=> Adenosyl cobyrinate hexaamide + 4 L-Glutamate + 4 Orthophosphate + 4 ADP (R05225, EC 6.3.5.10). Catalysed by adenosylcobyric acid synthase: cobQ (44547418_00923).
3. Adenosyl cobyrinate hexaamide => Adenosyl cobinamide. ATP + Adenosyl cobyrinate hexaamide + (R)-1-Aminopropan-2-ol <=> ADP + Orthophosphate + Adenosyl cobinamide (R07302, EC 6.3.1.10). Catalysed by adenosylcobinamide-phosphate synthase: 44547418_00924.
4. Adenosyl cobinamide => Adenosyl cobinamide phosphate. Adenosyl cobinamide + ATP <=> Adenosyl cobinamide phosphate + ADP (R05221, EC 2.7.1.156). Catalysed by adenosylcobinamide kinase / adenosylcobinamide-phosphate guanylyltransferase: cobU (44547418_00922). Alternatively: Adenosyl cobinamide + GTP <=> Adenosyl cobinamide phosphate + GDP (R06558, EC 2.7.1.156). Catalysed by adenosylcobinamide kinase / adenosylcobinamide-phosphate guanylyltransferase: cobU.
  Alternative to steps 3-4: Adenosyl cobyrinate hexaamide => Adenosyl cobinamide phosphate. Adenosyl cobyrinate hexaamide + D-1-Aminopropan-2-ol O-phosphate + ATP <=> Adenosyl cobinamide phosphate + ADP + Orthophosphate (R06529, EC 6.3.1.10). Catalysed by adenosylcobinamide-phosphate synthase: 44547418_00924.
5. Adenosyl cobinamide phosphate => Adenosine-GDP-cobinamide. Adenosyl cobinamide phosphate + GTP <=> Adenosine-GDP-cobinamide + Diphosphate (R05222, EC 2.7.7.62). Catalysed by adenosylcobinamide kinase / adenosylcobinamide-phosphate guanylyltransferase: cobU.
6. New starting compound: Dimethylbenzimidazole => N1-(5-Phospho-alpha-D-ribosyl)-5,6-dimethylbenzimidazole. Nicotinate D-ribonucleotide + Dimethylbenzimidazole <=> Nicotinate + N1-(5-Phospho-alpha-D-ribosyl)-5,6-dimethylbenzimidazole + H+ (R04148, EC 2.4.2.21). Catalysed by nicotinate-nucleotide--dimethylbenzimidazole phosphoribosyltransferase: cobT_2 (44547418_01552), cobT_3 (44547418_01699), cobT_1 (44547418_01551).
7. N1-(5-Phospho-alpha-D-ribosyl)-5,6-dimethylbenzimidazole => alpha-Ribazole. N1-(5-Phospho-alpha-D-ribosyl)-5,6-dimethylbenzimidazole + H2O <=> alpha-Ribazole + Orthophosphate (R04594, EC 3.1.3.73). Catalysed by alpha-ribazole phosphatase: cobC (44547418_00928).
8. Adenosine-GDP-cobinamide + alpha-Ribazole => Cobamide coenzyme. Cobamide coenzyme + GMP <=> Adenosine-GDP-cobinamide + alpha-Ribazole (R05223, EC 2.7.8.26). Catalysed by adenosylcobinamide-GDP ribazoletransferase: 44547418_00925.

Heme biosynthesis, bacteria, glutamyl-tRNA => coproporphyrin III => heme (module M00926, complete in this genome)
1. L-Glutamyl-tRNA(Glu) => (S)-4-Amino-5-oxopentanoate. L-Glutamyl-tRNA(Glu) + NADPH + H+ <=> (S)-4-Amino-5-oxopentanoate + tRNA(Glu) + NADP+ (R04109, EC 1.2.1.70). Catalysed by glutamyl-tRNA reductase: hemA (44547418_01503).
2. (S)-4-Amino-5-oxopentanoate => 5-Aminolevulinate. 5-Aminolevulinate <=> (S)-4-Amino-5-oxopentanoate (R02272, EC 5.4.3.8). Catalysed by glutamate-1-semialdehyde 2,1-aminomutase: hemL2 (44547418_01499).
3. 5-Aminolevulinate => Porphobilinogen. 2 5-Aminolevulinate <=> Porphobilinogen + 2 H2O (R00036, EC 4.2.1.24). Catalysed by porphobilinogen synthase: hemB (44547418_01500).
4. Porphobilinogen => Hydroxymethylbilane. 4 Porphobilinogen + H2O <=> Hydroxymethylbilane + 4 Ammonia (R00084, EC 2.5.1.61). Catalysed by hydroxymethylbilane synthase: hemC (44547418_01502).
5. Hydroxymethylbilane => Uroporphyrinogen III. Hydroxymethylbilane <=> Uroporphyrinogen III + H2O (R03165, EC 4.2.1.75). Catalysed by uroporphyrinogen III methyltransferase / synthase: cysG_1.
6. Uroporphyrinogen III => Coproporphyrinogen III. Uroporphyrinogen III <=> Coproporphyrinogen III + 4 CO2 (R03197, EC 4.1.1.37). Catalysed by uroporphyrinogen decarboxylase: hemE (44547418_00237).
7. Coproporphyrinogen III => Coproporphyrin III. Coproporphyrinogen III + 3 Oxygen <=> Coproporphyrin III + 3 Hydrogen peroxide (R04178, EC 1.3.3.15). Catalysed by protoporphyrinogen/coproporphyrinogen III oxidase: hemY (44547418_00239).
8. Coproporphyrin III => Fe-coproporphyrin III. Fe-coproporphyrin III + 2 H+ <=> Coproporphyrin III + Fe2+ (R11329, EC 4.99.1.9). Catalysed by protoporphyrin/coproporphyrin ferrochelatase: hemH (44547418_00238).
9. Fe-coproporphyrin III => Heme. Fe-coproporphyrin III + 2 Hydrogen peroxide <=> Heme + 2 CO2 + 4 H2O (R11522, EC 1.3.98.5). Catalysed by hydrogen peroxide-dependent heme synthase: 44547418_00240.

Heme biosynthesis, plants and bacteria, glutamate => heme (module M00121, partly present)
1. L-Glutamate => L-Glutamyl-tRNA(Glu). tRNA(Glu) + L-Glutamate + ATP <=> L-Glutamyl-tRNA(Glu) + Diphosphate + AMP (R05578, EC 6.1.1.17). Catalysed by glutamyl-tRNA synthetase: gltX_2 (44547418_01192).
2. L-Glutamyl-tRNA(Glu) => (S)-4-Amino-5-oxopentanoate. Reaction R04109 (hemA), as in step 1 of module M00926.
3. (S)-4-Amino-5-oxopentanoate => 5-Aminolevulinate. Reaction R02272 (hemL2), as in step 2 of module M00926.
4. 5-Aminolevulinate => Porphobilinogen. Reaction R00036 (hemB), as in step 3 of module M00926.
5. Porphobilinogen => Hydroxymethylbilane. Reaction R00084 (hemC), as in step 4 of module M00926.
6. Hydroxymethylbilane => Uroporphyrinogen III. Reaction R03165 (cysG_1), as in step 5 of module M00926.
7. Uroporphyrinogen III => Coproporphyrinogen III. Reaction R03197 (hemE), as in step 6 of module M00926.
8. Coproporphyrinogen III => Protoporphyrinogen IX. Reaction R03220 or R06895. No gene is listed for this step.
9. Protoporphyrinogen IX => Protoporphyrin. Protoporphyrinogen IX + 3 Oxygen <=> Protoporphyrin + 3 Hydrogen peroxide (R03222, EC 1.3.3.4). Catalysed by protoporphyrinogen/coproporphyrinogen III oxidase: hemY.
10. Protoporphyrin => Heme. Protoporphyrin + Fe2+ <=> Heme + 2 H+ (R00310, EC 4.98.1.1). Catalysed by protoporphyrin/coproporphyrin ferrochelatase: hemH.

Cobalamin biosynthesis, aerobic, uroporphyrinogen III => precorrin 2 => cobyrinate a,c-diamide (module M00925, partly present)
1. Uroporphyrinogen III => Precorrin 2. Reaction R03194 (cysG_1), as in step 1 of module M00924.
2. Precorrin 2 => Precorrin 3A. S-Adenosyl-L-methionine + Precorrin 2 <=> S-Adenosyl-L-homocysteine + Precorrin 3A + H+ (R03948, EC 2.1.1.130). Catalysed by precorrin-2/cobalt-factor-2 C20-methyltransferase: cbiL.
3. Precorrin 3A => Precorrin 3B. Reaction R05217. No gene is listed for this step.
4. Precorrin 3B => Precorrin 4. S-Adenosyl-L-methionine + Precorrin 3B <=> S-Adenosyl-L-homocysteine + Precorrin 4 (R05180, EC 2.1.1.131). Catalysed by precorrin-3B C17-methyltransferase / cobalt-factor III methyltransferase: cbiH.
5. Precorrin 4 => Precorrin 5. S-Adenosyl-L-methionine + Precorrin 4 <=> S-Adenosyl-L-homocysteine + Precorrin 5 (R05181, EC 2.1.1.133). Catalysed by precorrin-4/cobalt-precorrin-4 C11-methyltransferase: cbiF.
6. Precorrin 5 => Precorrin 6X. Reaction R05219. No gene is listed for this step.
7. Precorrin 6X => Precorrin 6Y. Precorrin 6Y + NADP+ <=> Precorrin 6X + NADPH + H+ (R05150, EC 1.3.1.54). Catalysed by precorrin-6A/cobalt-precorrin-6A reductase: cobK.
8. Precorrin 6Y => Precorrin 8X. Reaction R05149. No gene is listed for this step.
9. Precorrin 8X <=> Hydrogenobyrinate (R05177, EC 5.4.99.61). Catalysed by precorrin-8X/cobalt-precorrin-8 methylmutase: cobH.
10. Hydrogenobyrinate => Hydrogenobyrinate a,c diamide. Hydrogenobyrinate + 2 L-Glutamine + 2 ATP + 2 H2O <=> Hydrogenobyrinate a,c diamide + 2 Orthophosphate + 2 L-Glutamate + 2 ADP (R05224, EC 6.3.5.9). Catalysed by cobyrinic acid a,c-diamide synthase: cobB.
11. Hydrogenobyrinate a,c diamide => Cob(II)yrinate a,c diamide. Reaction R05227. No gene is listed for this step.

Further reactions
  Cob(I)yrinate a,c diamide => Adenosyl cobyrinate a,c diamide. Cob(I)yrinate a,c diamide + ATP <=> Adenosyl cobyrinate a,c diamide + Triphosphate (R05220, EC 2.5.1.17). Catalysed by cob(I)alamin adenosyltransferase: yvqK; cob(I)alamin adenosyltransferase: btuR, cobO.
  Uroporphyrinogen I => Coproporphyrinogen I. Uroporphyrinogen I <=> Coproporphyrinogen I + 4 CO2 (R04972, EC 4.1.1.37). Catalysed by uroporphyrinogen decarboxylase: hemE.
  Fe2+ => Fe3+. Oxygen + 4 Fe2+ + 4 H+ <=> 4 Fe3+ + 2 H2O (R00078, EC 1.16.3.1). Catalysed by bacterioferritin: bfr (44547418_01811).
  Cob(I)alamin => Cobamide coenzyme. ATP + Cob(I)alamin <=> Triphosphate + Cobamide coenzyme (R01492, EC 2.5.1.17). Catalysed by cob(I)alamin adenosyltransferase: yvqK; cob(I)alamin adenosyltransferase: btuR, cobO.
  L-Threonine => L-Threonine O-3-phosphate. L-Threonine + ATP <=> L-Threonine O-3-phosphate + ADP (R06531, EC 2.7.1.177). Catalysed by L-threonine kinase: 44547418_00926.
  L-Threonine O-3-phosphate => D-1-Aminopropan-2-ol O-phosphate. L-Threonine O-3-phosphate <=> D-1-Aminopropan-2-ol O-phosphate + CO2 (R06530, EC 4.1.1.81). Catalysed by threonine-phosphate decarboxylase: cobD (44547418_00927).
  Cobinamide => Adenosyl cobinamide. ATP + Cobinamide <=> Triphosphate + Adenosyl cobinamide (R07268, EC 2.5.1.17). Catalysed by cob(I)alamin adenosyltransferase: yvqK; cob(I)alamin adenosyltransferase: btuR, cobO.

Compounds on the reference map, across all species
L-Glutamate; Heme; Glycine; L-Threonine; Cobamide coenzyme; 5-Aminolevulinate; Bilirubin; Biliverdin; Cytochrome c; Cob(II)alamin; Siroheme; Cob(I)alamin; Porphobilinogen; Aquacob(III)alamin; Hydroxymethylbilane; Uroporphyrinogen III; Protoporphyrinogen IX; Hemoglobin; Chlorophyllide; Protoporphyrin; Precorrin 2; Uroporphyrin III; 4,5-Dioxopentanoate; Cyanocobalamin; Protochlorophyllide; L-Glutamyl-tRNA(Glu); Transferrin[Fe(II)]2; Dimethylbenzimidazole; Transferrin[Fe(III)]2; (R)-1-Aminopropan-2-ol; Coproporphyrinogen III; Aminoimidazole ribotide; Magnesium protoporphyrin; (S)-4-Amino-5-oxopentanoate; D-1-Aminopropan-2-ol O-phosphate; Magnesium protoporphyrin monomethyl ester; N1-(5-Phospho-alpha-D-ribosyl)-5,6-dimethylbenzimidazole; Chlorophyll a; Chlorophyll b; Uroporphyrinogen I; Uroporphyrin I; Coproporphyrinogen I; Coproporphyrin I; Coproporphyrin III; Precorrin 3A; Cobyrinate; Cobinamide; alpha-Ribazole; Coenzyme F430; Sirohydrochlorin; Apoferritin; Apotransferrin; Oxyhemoglobin; Myoglobin; Cytochrome a; Catalase; Peroxidase; (3Z)-Phycocyanobilin; Bilirubin beta-diglucuronide; L-Urobilinogen; I-Urobilinogen; D-Urobilinogen; L-Urobilin; Urobilin; D-Urobilin; Pheophytin a; Bacteriopheophytin; (3Z)-Phycoerythrobilin; (3Z)-Phytochromobilin; Precorrin 6Y; Precorrin 6X; Hydrogenobyrinate; Precorrin 3B; Precorrin 4; Precorrin 8X; Precorrin 5; Hydrogenobyrinate a,c diamide; Cob(II)yrinate a,c diamide; Cob(I)yrinate a,c diamide; Adenosyl cobyrinate a,c diamide; Adenosyl cobyrinate hexaamide; Adenosyl cobinamide; Adenosyl cobinamide phosphate; Adenosine-GDP-cobinamide; Bacteriochlorophyll a; Bacteriochlorophyll b; Cobalt-sirohydrochlorin; Cobalt-precorrin 4; Cobalt-precorrin 6; Cobalt-dihydro-precorrin 6; Cobalt-precorrin 8; 15,16-Dihydrobiliverdin; 13(1)-Hydroxy-magnesium-protoporphyrin IX 13-monomethyl ester; 13(1)-Oxo-magnesium-protoporphyrin IX 13-monomethyl ester; Divinylprotochlorophyllide; Divinyl chlorophyllide a; Divinylchlorophyll a; Zn-Bacteriochlorophyll a; L-Threonine O-3-phosphate; Fe2+; Fe3+; Heme A; Heme O; Cobalt-precorrin 5A; Cobalt-precorrin 5B; Cobalt-precorrin 7; 7(1)-Hydroxychlorophyllide a; Chlorophyllide b; Cobalt-factor III; Pheophorbide a; Red chlorophyll catabolite; Pyropheophorbide a; Primary fluorescent chlorophyll catabolite; 7(1)-Hydroxychlorophyll a; 3-Vinylbacteriochlorophyllide a; 3-Hydroxyethylbacteriochlorophyllide a; 3-Hydroxyethylchlorophyllide a; Bacteriochlorophyllide a; Bacteriochlorophyllide b; 8-Ethyl-12-methyl-3-vinylbacteriochlorophyllide d; Bacteriochlorophyllide d; Bacteriochlorophyllide c; Bacteriochlorophyll d; Bacteriochlorophyll c; Ferritin; 5-Oxo-delta-bilirubin; Geranylgeranyl bacteriochlorophyllide a; Fe-coproporphyrin III; 8,12-Diethyl-3-vinylbacteriochlorophyllide d; 12-Ethyl-8-propyl-3-vinylbacteriochlorophyllide d; 12-Ethyl-8-isobutyl-3-vinylbacteriochlorophyllide d; 8-Ethyl-12-methylbacteriochlorophyllide d; 8,12-Diethylbacteriochlorophyllide d; 12-Ethyl-8-propylbacteriochlorophyllide d; 12-Ethyl-8-isobutylbacteriochlorophyllide d; Geranylgeranyl bacteriochlorophyllide b; Nickel-sirohydrochlorin; Nickel-sirohydrochlorin a,c-diamide; 15,17(3)-Seco-F430-17(3)-acid; Bacteriochlorophyllide e; Biliverdin-IX-delta; Biliverdin-IX-beta; 5-Hydroxybenzimidazole; 12,18-Didecarboxysiroheme; Dihydro-heme d1; Heme d1; 5-Methoxybenzimidazole; 5-Methoxy-6-methylbenzimidazole

Modules complete in this genome
  Cobalamin biosynthesis, cobyrinate a,c-diamide => cobalamin (M00122)
  Heme biosynthesis, bacteria, glutamyl-tRNA => coproporphyrin III => heme (M00926)
  Cobalamin biosynthesis, anaerobic, uroporphyrinogen III => sirohydrochlorin => cobyrinate a,c-diamide (M00924)

Related pathways
  Purine metabolism; Alanine, aspartate and glutamate metabolism; Glycine, serine and threonine metabolism; Riboflavin metabolism
